Alternate Carbon Metabolism in Photobacterium aquae CGMCC 1 12159
Subsystem of EMBL GEMs Photobacterium aquae CGMCC 1 12159, a genome-scale metabolic model of Photobacterium aquae CGMCC 1 12159. It holds 78 reactions and 62 genes.
The model file names no subsystems; reactions are grouped by the subsystem or pathway that their identifiers have in BiGG, VMH, KEGG or MetaCyc, so a group may be only a fragment of its pathway.

1. Arabinose-5-phosphate isomerase (A5PISO), EC 5.3.1.13
   D-Ribulose 5-phosphate <=> D-Arabinose 5-phosphate  (cytosol)
   Genes: WP_047878562.1

2. Alpha-amylase (AAMYL)
   1,4-alpha-D-glucan => Maltohexaose  (cytosol)

3. Amylomaltase (maltohexaose) (AMALT4), EC 2.4.1.25
   Maltose + Maltohexaose => D-Glucose + Maltoheptaose  (cytosol)
   Genes: WP_047879913.1

4. Maltodextrin glucosidase (maltoheptaose) (MLTG5), EC 3.2.1.20
   H2O + Maltoheptaose => D-Glucose + Maltohexaose  (cytosol)
   Genes: WP_047878163.1 or WP_047878291.1

5. Maltodextrin glucosidase (maltohexaose) (MLTG4), EC 3.2.1.20
   H2O + Maltohexaose => D-Glucose + Maltopentaose  (cytosol)
   Genes: WP_047878163.1 or WP_047878291.1

6. Amylomaltase (maltopentaose) (AMALT3), EC 2.4.1.25
   Maltose + Maltopentaose => D-Glucose + Maltohexaose  (cytosol)
   Genes: WP_047879913.1

7. Maltodextrin phosphorylase (maltohexaose) (MLTP2), EC 2.4.1.1
   Maltohexaose + Phosphate <=> D-Glucose 1-phosphate + Maltopentaose  (cytosol)
   Genes: WP_047879912.1

8. Maltodextrin phosphorylase (maltopentaose) (MLTP1), EC 2.4.1.1
   Maltopentaose + Phosphate <=> D-Glucose 1-phosphate + Maltotetraose  (cytosol)
   Genes: WP_047879912.1

9. Maltodextrin phosphorylase (maltoheptaose) (MLTP3), EC 2.4.1.1
   Maltoheptaose + Phosphate <=> D-Glucose 1-phosphate + Maltohexaose  (cytosol)
   Genes: WP_047879912.1

10. Phosphoglucomutase (PGMT), EC 5.4.2.5
   D-Glucose 1-phosphate <=> D-Glucose 6-phosphate  (cytosol)
   Genes: WP_047877343.1 or WP_047879238.1 or WP_047879620.1

11. UDPglucose--hexose-1-phosphate uridylyltransferase (UGLT), EC 2.7.7.12
   Alpha-D-Galactose 1-phosphate + UDPglucose <=> D-Glucose 1-phosphate + UDPgalactose  (cytosol)

12. UDPglucose 4-epimerase (UDPG4E), EC 5.1.3.2
   UDPglucose <=> UDPgalactose  (cytosol)
   Genes: WP_047878683.1 or WP_047879094.1

13. Amylomaltase (maltotetraose) (AMALT2), EC 2.4.1.25
   Maltose + Maltotetraose => D-Glucose + Maltopentaose  (cytosol)
   Genes: WP_047879913.1

14. Maltodextrin glucosidase (maltopentaose) (MLTG3), EC 3.2.1.74
   H2O + Maltopentaose => D-Glucose + Maltotetraose  (cytosol)
   Genes: WP_047878163.1 or WP_047878291.1

15. Maltodextrin glucosidase (maltotetraose) (MLTG2)
   H2O + Maltotetraose => D-Glucose + Maltotriose  (cytosol)
   Genes: WP_047878163.1 or WP_047878291.1

16. Amylomaltase (maltotriose) (AMALT1), EC 2.4.1.25
   Maltose + Maltotriose => D-Glucose + Maltotetraose  (cytosol)
   Genes: WP_047879913.1

17. Maltodextrin glucosidase (maltotriose) (MLTG1), EC 3.2.1.20
   H2O + Maltotriose => D-Glucose + Maltose  (cytosol)
   Genes: WP_047878163.1 or WP_047878291.1

18. Alpha-amylase (periplasm) (AAMYLpp)
   1,4-alpha-D-glucan => Maltohexaose  (periplasm)
   Genes: WP_047878289.1 or WP_084722424.1

19. Arbutin 6-phosphate glucohydrolase (AB6PGH), EC 3.2.1.86
   Arbutin 6-phosphate + H2O => D-Glucose 6-phosphate + Hydroquinone  (cytosol)
   Genes: WP_047881035.1

20. N-acetylmuramate 6-phosphate hydrolase (ACM6PH), EC 4.2.1.126
   N-acetylmuramate 6-phosphate + H2O => N-Acetyl-D-glucosamine 6-phosphate + D-Lactate  (cytosol)
   Genes: WP_047879575.1

21. N-acetylglucosamine-6-phosphate deacetylase (AGDC), EC 3.5.1.25
   N-Acetyl-D-glucosamine 6-phosphate + H2O => Acetate + D-Glucosamine 6-phosphate  (cytosol)
   Genes: WP_047877354.1

22. Glucosamine-6-phosphate deaminase (G6PDA), EC 3.5.99.6
   D-Glucosamine 6-phosphate + H2O => D-Fructose 6-phosphate + Ammonium  (cytosol)
   Genes: WP_047877353.1

23. Mannose-6-phosphate isomerase (MAN6PI), EC 5.3.1.8
   D-Mannose 6-phosphate <=> D-Fructose 6-phosphate  (cytosol)
   Genes: WP_047876902.1

24. Alcohol dehydrogenase (glycerol) (ALCD19), EC 1.1.1.72
   D-Glyceraldehyde + H+ + NADH <=> Glycerol + NAD+  (cytosol)
   Genes: WP_047878834.1 or WP_047878942.1 or WP_053062386.1

25. Glycerol kinase (GLYK), EC 2.7.1.30
   ATP + Glycerol => ADP + Glycerol 3-phosphate + H+  (cytosol)
   Genes: WP_047877808.1

26. Glycerol-3-phosphate dehydrogenase (NADP) (G3PD2), EC 1.1.1.94
   Glycerol 3-phosphate + NADP+ <=> Dihydroxyacetone phosphate + H+ + NADPH  (cytosol)
   Genes: WP_047877797.1

27. Tagatose-bisphosphate aldolase (TGBPA), EC 4.1.2.40
   D-Tagatose 1,6-biphosphate <=> Dihydroxyacetone phosphate + Glyceraldehyde 3-phosphate  (cytosol)

28. Alcohol dehydrogenase (butanol) (ALCD4), EC 1.1.1, 1.1.1.-
   NAD+ + Butanol <=> Butanal + H+ + NADH  (cytosol)
   Genes: WP_053062386.1

29. L-fucose isomerase (ARABDI), EC 5.3.1.3
   D Arabinose <=> D-Ribulose  (cytosol)
   Genes: WP_084722192.1

30. Arginine deiminase (ARGDr), EC 3.5.3.6
   L-Arginine + H2O => L-Citrulline + Ammonium  (cytosol)
   Genes: WP_047881020.1

31. 6-phospho-beta-glucosidase (BGLA1)
   H2O + 6pgg c => D-Glucose 6-phosphate + D-Glucose  (cytosol)
   Genes: WP_047881035.1

32. 3,5-cyclic-nucleotide phosphodiesterase (CDGUNPD)
   H2O + Cyclic diguanosine monophosphate => H+ + 5-Phosphoguanylyl(3->5)guanosine  (cytosol)
   Genes: WP_047876932.1 or WP_047877716.1 or WP_047878093.1 or WP_047878121.1 or WP_047878638.1 or WP_047879712.1

33. Cytidine hydrolase (CYTDH), EC 3.2.2.8
   Cytidine + H2O => Cytosine + D-Ribose  (cytosol)
   Genes: WP_047880171.1

34. Ribokinase (RBK), EC 2.7.1.15
   ATP + D-Ribose => ADP + H+ + Alpha-D-Ribose 5-phosphate  (cytosol)
   Genes: WP_047879795.1 or WP_047880653.1

35. Phosphopentomutase (PPM), EC 5.4.2, 5.4.2.2, 5.4.2.7
   Alpha-D-Ribose 1-phosphate <=> Alpha-D-Ribose 5-phosphate  (cytosol)
   Genes: WP_047878213.1 or WP_047879620.1 or WP_047879720.1

36. Diacetylchitobiose-6-phosphate hydrolase (DC6PH)
   Diacetylchitobiose-6-phosphate + H2O => N-Acetyl-D-glucosamine + N-Acetyl-D-glucosamine 6-phosphate  (cytosol)

37. 2-dehydro-3-deoxygluconokinase (DDGLK), EC 2.7.1.45
   2-Dehydro-3-deoxy-D-gluconate + ATP => 2-Dehydro-3-deoxy-D-gluconate 6-phosphate + ADP + H+  (cytosol)
   Genes: WP_047877491.1

38. D(-)-tartrate dehydratase (DTARTD), EC 4.2.1.81
   D-tartrate => H2O + Oxaloacetate  (cytosol)

39. 2-methylcitrate synthase (MCITS), EC 2.3.3.5
   H2O + Oxaloacetate + Propanoyl-CoA => 2-Methylcitrate + CoA + H+  (cytosol)
   Genes: WP_047877496.1

40. 2-methylcitrate dehydratase (MCITD), EC 4.2.1.79
   2-Methylcitrate => Cis-2-Methylaconitate + H2O  (cytosol)
   Genes: WP_047880309.1

41. 2-methylisocitrate dehydratase (MICITDr), EC 4.2.1.99
   Cis-2-Methylaconitate + H2O <=> Methylisocitrate  (cytosol)
   Genes: WP_047878615.1

42. Methylisocitrate lyase (MCITL2), EC 4.1.3.30
   Methylisocitrate <=> Pyruvate + Succinate  (cytosol)
   Genes: WP_047880308.1

43. 3-oxoacid CoA-transferase (Succinyl-CoA: 3-methylbutanoate) (OCOAT2r)
   Succinyl-CoA + 3-Methylbutanoic acid <=> Succinate + Isovaleryl-CoA  (cytosol)
   Genes: WP_047877886.1

44. 4-methyl-2-oxopentaoate dehydrogenase (ferredoxin) (VOR1b)
   4-Methyl-2-oxopentanoate + CoA + Ferredoxin (oxidized form 4:2) <=> CO2 + H+ + Isovaleryl-CoA + Ferredoxin (reduced form 4:2)  (cytosol)

45. Fatty acid oxidation (Butanoyl-CoA ) (FAO4)
   Butanoyl-CoA + FAD + H2O + NAD+ => Acetoacetyl-CoA + FADH2 + H+ + NADH  (cytosol)
   Genes: WP_047878478.1 and WP_047880794.1

46. Fructose-1-phosphate kinase (FRUK), EC 2.7.1.56
   ATP + D-Fructose 1-phosphate => ADP + D-Fructose 1,6-bisphosphate + H+  (cytosol)
   Genes: WP_047878008.1

47. Glycerol-2-phosphate phosphatase (G2PP), EC 3.1.3.19
   Glycerol 2-phosphate + H2O => Glycerol + Phosphate  (cytosol)
   Genes: WP_047878862.1

48. Glycerol 2-phosphate phosphatase (periplasmic) (G2PPpp), EC 3.1.3.19
   Glycerol 2-phosphate + H2O => Glycerol + Phosphate  (periplasm)
   Genes: WP_047878613.1

49. Aldose-1-epimerase (GALM2pp), EC 5.1.3.3
   Beta D-Galactose => D-Galactose  (periplasm)
   Genes: WP_047880390.1

50. A-galactosidase (melibiose) (GALS3), EC 3.2.1.22
   H2O + Melibiose => D-Galactose + D-Glucose  (cytosol)
   Genes: WP_047878163.1

51. Galactokinase (GALKr), EC 2.7.1.6
   ATP + D-Galactose <=> ADP + Alpha-D-Galactose 1-phosphate + H+  (cytosol)

52. Galactitol-1-phosphate dehydrogenase (GLTPD), EC 1.1.1.251, 1.1.1.
   Galactitol 1-phosphate + NAD+ <=> H+ + NADH + D-Tagatose 6-phosphate  (cytosol)

53. Phosphofructokinase (PFK_2), EC 2.7.1.56
   ATP + D-Tagatose 6-phosphate => ADP + H+ + D-Tagatose 1,6-biphosphate  (cytosol)
   Genes: WP_047877802.1 or WP_047878008.1

54. Hexokinase (D-mannose:ATP) (HEX4), EC 2.7.1.7
   ATP + D-Mannose => ADP + H+ + D-Mannose 6-phosphate  (cytosol)
   Genes: WP_047879132.1

55. Phosphomannomutase (PMANM), EC 5.4.2.8
   D-Mannose 1-phosphate <=> D-Mannose 6-phosphate  (cytosol)
   Genes: WP_047878213.1 or WP_047879620.1

56. Hydroxypyruvate reductase (NADH) (HPYRRx), EC 1.1.1.81
   H+ + Hydroxypyruvate + NADH => (R)-Glycerate + NAD+  (cytosol)
   Genes: WP_047878440.1

57. Hydroxypyruvate reductase (NADPH) (HPYRRy), EC 1.1.1.81
   H+ + Hydroxypyruvate + NADPH => (R)-Glycerate + NADP+  (cytosol)
   Genes: WP_047878440.1

58. Ketoinositol reductase (INOSR)
   Myo-Inositol + NADP+ <=> H+ + NADPH + 2-Inosose  (cytosol)

59. Lactaldehyde dehydrogenase (LCADi), EC 1.2.1.22
   H2O + L-Lactaldehyde + NAD+ => 2 H+ + L-Lactate + NADH  (cytosol)
   Genes: WP_047877287.1

60. Lacaldehyde reductase (S-propane-1,2-diol forming) (LCARS), EC 1.1.1.77
   H+ + L-Lactaldehyde + NADH <=> (S)-Propane-1,2-diol + NAD+  (cytosol)
   Genes: WP_047879421.1 or WP_053062386.1

61. 2-O-alpha-mannosyl-6-phosphate-D-glycerate hydrolase (MANPGH), EC 3.2.1.170
   H2O + 2(alpha-D-Mannosyl-6-phosphate)-D-glycerate => (R)-Glycerate + D-Mannose 6-phosphate  (cytosol)
   Genes: WP_047880300.1

62. 2-Oxobutanoate formate lyase (OBTFL), EC 2.3.1.54
   2-Oxobutanoate + CoA => Formate + Propanoyl-CoA  (cytosol)
   Genes: WP_047877436.1 or WP_047879655.1 or (WP_047877436.1 and WP_047877437.1) or (WP_047877436.1 and WP_047877437.1 and WP_047879655.1)

63. Phosphate acetyltransferase (PTA2), EC 2.3.1.8
   Phosphate + Propanoyl-CoA => CoA + Propanoyl phosphate  (cytosol)
   Genes: WP_047877451.1

64. Propionate kinase (PPAKr), EC 2.7.2.15
   ADP + Propanoyl phosphate <=> ATP + Propionate (n-C3:0)  (cytosol)

65. Acetate-CoA ligase (ADP-forming) (ACCOAL), EC 6.2.1.13
   ATP + CoA + Propionate (n-C3:0) => ADP + Phosphate + Propanoyl-CoA  (cytosol)
   Genes: WP_047878423.1

66. Phosphoglycolate phosphatase (PGLYCP), EC 3.1.3.18
   2-Phosphoglycolate + H2O => Glycolate + Phosphate  (cytosol)
   Genes: WP_047877844.1 or WP_047880560.1

67. Phosphopentomutase 2 (deoxyribose) (PPM2), EC 5.4.2.7
   2-Deoxy-D-ribose 1-phosphate <=> 2-Deoxy-D-ribose 5-phosphate  (cytosol)
   Genes: WP_047879720.1

68. Deoxyribose-phosphate aldolase (DRPA), EC 4.1.2.4
   2-Deoxy-D-ribose 5-phosphate => Acetaldehyde + Glyceraldehyde 3-phosphate  (cytosol)
   Genes: WP_047879718.1

69. Ribose 5-phosphate phosphatase (R5PPpp)
   H2O + Alpha-D-Ribose 5-phosphate => Phosphate + D-Ribose  (periplasm)
   Genes: WP_047878613.1

70. Sucrose hydrolyzing enzyme (SUCR), EC 3.2.1.48
   H2O + Sucrose => D-Fructose + D-Glucose  (cytosol)
   Genes: WP_047878291.1

71. Hexokinase (D-fructose:ATP) (HEX7), EC 2.7.1.4
   ATP + D-Fructose => ADP + D-Fructose 6-phosphate + H+  (cytosol)
   Genes: WP_047879132.1

72. Trehalose-6-phosphate hydrolase (TRE6PH), EC 3.2.1.93
   H2O + Alpha,alpha'-Trehalose 6-phosphate => D-Glucose 6-phosphate + D-Glucose  (cytosol)
   Genes: WP_047878291.1 or WP_084722424.1

73. UDP-N-acetyl-D-galactosamine pyrophosphohydrolase (periplasm) (UACGALPpp), EC 3.6.1.45
   H2O + UDP-N-acetyl-D-galactosamine => N-Acetyl-D-galactosamine 1-phosphate + 2 H+ + UMP  (periplasm)
   Genes: WP_047881118.1

74. UDP-N-acetyl-D-glucosamine pyrophosphohydrolase (periplasm) (UACGAMPpp), EC 3.6.1.45
   H2O + UDP-N-acetyl-D-glucosamine => N-Acetyl-D-glucosamine 1-phosphate + 2 H+ + UMP  (periplasm)
   Genes: WP_047881118.1

75. UDPgalactose pyrophosphohydrolase (UDPGALPpp), EC 3.6.1.45
   H2O + UDPgalactose => Alpha-D-Galactose 1-phosphate + 2 H+ + UMP  (periplasm)
   Genes: WP_047881118.1

76. UDPglucose pyrophosphohydrolase (UDPGPpp), EC 3.6.1.9
   H2O + UDPglucose => D-Glucose 1-phosphate + 2 H+ + UMP  (periplasm)
   Genes: WP_047881118.1

77. UDP-D-glucuronate pyrophosphohydrolase (periplasm) (UGLCURPpp)
   H2O + UDP-D-glucuronate => D-Glucuronate 1-phosphate + 2 H+ + UMP  (periplasm)
   Genes: WP_047881118.1

78. Uridine hydrolase (URIH), EC 3.2.2.3
   H2O + Uridine => D-Ribose + Uracil  (cytosol)
   Genes: WP_047880171.1